Nutrient uptake > phosphorus assimilation > phosphate uptake > phosphate transporter trafficking factor (PHF1)
Trifolium pratense, MapMan bin assignment (PLAZA 5.0)

Identifier: 25.3.2.3
Parent bin: Nutrient uptake > phosphorus assimilation > phosphate uptake

Genes assigned to this bin (2):
- TPR.G37753
- TPR.G33941
